Pyridoxine 5'-phosphate biosynthesis in Massilia polaris

Class: Cofactor biosynthesis. Proteins placed by automatic annotation (unreviewed entries).

Sub-pathway: pyridoxine 5'-phosphate from D-erythrose 4-phosphate
Step 3 of 5: phosphoserine transaminase (EC 2.6.1.52). Genes: serC (HHL21_13345, A0A848HLI1)
  O-phospho-L-serine + 2-oxoglutarate = 3-phosphooxypyruvate + L-glutamate [RHEA:14329]
  4-(phosphooxy)-L-threonine + 2-oxoglutarate = (R)-3-hydroxy-2-oxo-4-phosphooxybutanoate + L-glutamate [RHEA:16573]
Step 4 of 5: 4-hydroxythreonine-4-phosphate dehydrogenase (EC 1.1.1.262). Genes: pdxA (HHL21_10215, A0A848HJP2)
  4-(phosphooxy)-L-threonine + NAD(+) = 3-amino-2-oxopropyl phosphate + CO2 + NADH [RHEA:32275]
Step 5 of 5: pyridoxine 5'-phosphate synthase (EC 2.6.99.2). Genes: pdxJ (HHL21_01510, A0A848HMP2)
  3-amino-2-oxopropyl phosphate + 1-deoxy-D-xylulose 5-phosphate = pyridoxine 5'-phosphate + phosphate + 2 H2O + H(+) [RHEA:15265]
